Organism: Fusarium oxysporum f. sp. raphani 54005. Proteins placed by automatic annotation (unreviewed entries).

Sub-pathway: chorismate from D-erythrose 4-phosphate and phosphoenolpyruvate
Step 1 of 7: 3-deoxy-7-phosphoheptulonate synthase (EC 2.5.1.54). Genes: FOQG_10356 (X0BTQ9), FOQG_04964 (X0CR30)
  D-erythrose 4-phosphate + phosphoenolpyruvate + H2O = 7-phospho-2-dehydro-3-deoxy-D-arabino-heptonate + phosphate [RHEA:14717]
Step 6 of 7: 3-phosphoshikimate 1-carboxyvinyltransferase (EC 2.5.1.19); 3-dehydroquinate synthase (EC 4.2.3.4); 3-dehydroquinate dehydratase (EC 4.2.1.10); shikimate dehydrogenase (NADP(+)) (EC 1.1.1.25); shikimate kinase (EC 2.7.1.71). Genes: FOQG_10010 (X0BWV4)
  3-phosphoshikimate + phosphoenolpyruvate = 5-O-(1-carboxyvinyl)-3-phosphoshikimate + phosphate [RHEA:21256]
  7-phospho-2-dehydro-3-deoxy-D-arabino-heptonate = 3-dehydroquinate + phosphate [RHEA:21968]
  3-dehydroquinate = 3-dehydroshikimate + H2O [RHEA:21096]
  shikimate + NADP(+) = 3-dehydroshikimate + NADPH + H(+) [RHEA:17737]
  shikimate + ATP = 3-phosphoshikimate + ADP + H(+) [RHEA:13121]
Step 7 of 7: chorismate synthase (EC 4.2.3.5). Genes: FOQG_04801 (X0CQC3)
  5-O-(1-carboxyvinyl)-3-phosphoshikimate = chorismate + phosphate [RHEA:21020]

Not placed at a step:
Other members. Genes: FOQG_11969 (X0BZ69)

Pathway: chorismate biosynthesis (metabolic intermediate biosynthesis) in Fusarium oxysporum f. sp. raphani 54005.
